MapMan bin: Multi-process regulation > ppGpp (hyperphosphorylated guanylate) signalling
Species: Chenopodium quinoa
Database: MapMan bin assignment (PLAZA 5.0)
Identifier: 27.13
Parent bin: Multi-process regulation
Child terms with annotated genes: Multi-process regulation > ppGpp (hyperphosphorylated guanylate) signalling > ppGpp synthetase (CRSH) (2); Multi-process regulation > ppGpp (hyperphosphorylated guanylate) signalling > bifunctional ppGpp synthetase and hydrolase (RSH) (2); Multi-process regulation > ppGpp (hyperphosphorylated guanylate) signalling > ppGpp hydrolase (RSH1) (2)

Multi-process regulation > ppGpp (hyperphosphorylated guanylate) signalling > ppGpp synthetase (CRSH) (2):
- AUR62029975
- LOC110717595 (probable GTP diphosphokinase CRSH, chloroplastic)

Multi-process regulation > ppGpp (hyperphosphorylated guanylate) signalling > bifunctional ppGpp synthetase and hydrolase (RSH) (2):
AUR62001477, LOC110684381

Multi-process regulation > ppGpp (hyperphosphorylated guanylate) signalling > ppGpp hydrolase (RSH1) (2):
- LOC110727931 (putative GTP diphosphokinase RSH1, chloroplastic)
- LOC110689793 (putative GTP diphosphokinase RSH1, chloroplastic)
